Nitrogen metabolism - Fulvitalea axinellae
KEGG pathway fax00910
Organism: Fulvitalea axinellae (Prokaryotes > Bacteria > Bacteroidota > Fulvitalea)
Genes are placed on KEGG's reference pathway by orthology. The organism may not use every step.
Class: Metabolism > Energy metabolism

The biological process of the nitrogen cycle is a complex interplay among different microorganisms catalyzing different reactions, where nitrogen is found in various oxidation states ranging from +5 in nitrate to -3 in ammonia. The core nitrogen cycle involves four reduction pathways and two oxidation pathways. Nitrogen fixation is the process of reducing atmospheric molecular nitrogen to ammonia, a biologically useful reduced form incorporated into amino acids and other vital compounds. The ability of fixing atmospheric nitrogen by the nitrogenase enzyme complex is present in restricted prokaryotes (diazotrophs). The other reduction pathways are assimilatory nitrate reduction and dissimilatory nitrate reduction both for conversion to ammonia, and denitrification. Denitrification is a respiration in which nitrate or nitrite is reduced as a terminal electron acceptor under low oxygen or anoxic conditions, producing gaseous nitrogen compounds (N2, NO and N2O) to the atmosphere. The two oxidation pathways are nitrification and anaerobic ammonium oxidation (anammox). Nitrification is the oxidation of ammonia (NH3) with oxygen into nitrite followed by the oxidation of nitrite into nitrate. The first step is performed by ammonia-oxidizing microorganisms (e.g., Nitrosomonas and Nitrosococcus) and the second step by nitrite-oxidizing microorganisms (e.g., Nitrobacter). Anammox is a biochemical process of oxidizing ammonium (NH4+) into dinitrogen gas (N2) using nitrite as an electron acceptor. It occurs in the anammoxosome, a membrane bound compartment inside the cytoplasm, of anammox bacteria (e.g., Planctomycetes).

Dissimilatory nitrate reduction, nitrate => ammonia (module M00530, complete in this genome)
Step 1: Nitrate => Nitrite. Nitrite + Acceptor + H2O <=> Nitrate + Reduced acceptor (R00798, EC 1.7.99.-). Catalysed by nitrate reductase (cytochrome): FUAX_19560; nitrate reductase (cytochrome), electron transfer subunit: FUAX_19550. Alternatively: 2 Ferrocytochrome + Nitrate <=> 2 Ferricytochrome + Nitrite + H2O (R03071, EC 1.9.6.1). Catalysed by nitrate reductase (cytochrome): FUAX_19560.
Step 2: Nitrite => Ammonia. Ammonia + 2 H2O + 6 Ferricytochrome c <=> Nitrite + 6 Ferrocytochrome c + 6 H+ (R05712, EC 1.7.2.2). Catalysed by nitrite reductase (cytochrome c-552): nrfA (FUAX_38610); cytochrome c nitrite reductase small subunit: FUAX_38620.

Further reactions
* Nitric oxide => Nitrous oxide. 2 Nitric oxide + 2 Ferrocytochrome c + 2 H+ <=> Nitrous oxide + 2 Ferricytochrome c + H2O (R00294, EC 1.7.2.5). Catalysed by nitric oxide reductase subunit B: FUAX_41740, FUAX_49790.
* Nitrite => Ammonia. Ammonia + 2 H2O + 6 Oxidized ferredoxin <=> Nitrite + 6 Reduced ferredoxin + 6 H+ (R00790, EC 1.7.7.1). Catalysed by ferredoxin-nitrite reductase: FUAX_13650.
* Ammonia => L-Glutamine. ATP + L-Glutamate + Ammonia <=> ADP + Orthophosphate + L-Glutamine (R00253, EC 6.3.1.2). Catalysed by glutamine synthetase: glnA (FUAX_24090).
* L-Glutamate <=> Ammonia. L-Glutamate + NAD+ + H2O <=> 2-Oxoglutarate + Ammonia + NADH + H+ (R00243, EC 1.4.1.3). Catalysed by glutamate dehydrogenase (NAD(P)+): gdhA (FUAX_04180).
* L-Glutamate <=> Ammonia. L-Glutamate + NADP+ + H2O <=> 2-Oxoglutarate + Ammonia + NADPH + H+ (R00248, EC 1.4.1.13, 1.4.1.3). Catalysed by glutamate dehydrogenase (NAD(P)+): gdhA; glutamate synthase (NADPH) large chain: FUAX_01220; glutamate synthase (NADPH) small chain: gltD (FUAX_01230).
* L-Glutamine => L-Glutamate. 2 L-Glutamate + NADP+ <=> L-Glutamine + 2-Oxoglutarate + NADPH + H+ (R00114, EC 1.4.1.13). Catalysed by glutamate synthase (NADPH) large chain: FUAX_01220; glutamate synthase (NADPH) small chain: gltD.
* CO2 => HCO3-. HCO3- + H+ <=> CO2 + H2O (R10092, EC 4.2.1.1). Catalysed by carbonic anhydrase: cynT (FUAX_30220); carbonic anhydrase: FUAX_36930.
* 2-Nitropropane => Nitrite. Ethylnitronate + Oxygen + Reduced FMN <=> Acetaldehyde + Nitrite + FMN + H2O (R00025, EC 1.13.12.16). Catalysed by nitronate monooxygenase: FUAX_14570.

Modules complete in this genome
* Dissimilatory nitrate reduction, nitrate => ammonia (M00530)
